N-acetylneuraminate metabolism in Streptomyces aurantiacus

Class: Amino-sugar metabolism. Proteins placed by automatic annotation (unreviewed entries).

Member: N-acylneuraminate cytidylyltransferase (EC 2.7.7.43). Genes: GCM10017557_30100 (A0A7G1P0I8)
  an N-acylneuraminate + CTP = a CMP-N-acyl-beta-neuraminate + diphosphate [RHEA:11344]
